Glycerophospholipid metabolism in Chitinophaga terrae Kim and Jung 2007 DSM 23920
Subsystem of EMBL GEMs Chitinophaga terrae Kim and Jung 2007 DSM 23920, a genome-scale metabolic model of Chitinophaga terrae Kim and Jung 2007 DSM 23920. It holds 90 reactions and 18 genes.
The model file names no subsystems; reactions are grouped by the subsystem or pathway that their identifiers have in BiGG, VMH, KEGG or MetaCyc, so a group may be only a fragment of its pathway.

- Dodecanoyl-ACP (n-C12:0ACP) + H+ + Phosphate -> Acyl carrier protein + Dodecanoly-phosphate (n-C12:0) in the cytosol. Acyl-(acyl carrier protein):phosphate acyltransferase (C12:0), encoded by WP_089757738.1 or (WP_012788038.1 and WP_089757738.1).
- Dodecanoly-phosphate (n-C12:0) + Glycerol 3-phosphate -> 1-dodecanoyl-sn-glycerol 3-phosphate + H+ + Phosphate in the cytosol. Acyl-phosphate:glycerol-3-phosphate acyltransferase (C12:0), encoded by WP_089761846.1.
- 1-dodecanoyl-sn-glycerol 3-phosphate + Dodecanoyl-ACP (n-C12:0ACP) -> Acyl carrier protein + 1,2-didodecanoyl-sn-glycerol 3-phosphate in the cytosol. 1-tetradecanoyl-sn-glycerol 3-phosphate O-acyltransferase (n-C12:0) (EC 2.3.1.51), encoded by WP_089757518.1 or WP_089759939.1.
- CTP + H+ + 1,2-didodecanoyl-sn-glycerol 3-phosphate -> CDP-1,2-didodecanoylglycerol + Diphosphate in the cytosol. CDP-diacylglycerol synthetase (n-C12:0) (EC 2.7.7.41), encoded by WP_089760963.1 or WP_089764709.1.
- CDP-1,2-didodecanoylglycerol + Glycerol 3-phosphate -> CMP + H+ + Phosphatidylglycerophosphate (didodecanoyl, n-C12:0) in the cytosol. Phosphatidylglycerol synthase (n-C12:0) (EC 2.7.8.5), no gene assigned.
- CDP-1,2-didodecanoylglycerol + L-Serine -> CMP + H+ + Phosphatidylserine (didodecanoyl, n-C12:0) in the cytosol. Phosphatidylserine syntase (n-C12:0) (EC 2.7.8.8), encoded by WP_089762799.1.
- H+ + Phosphatidylserine (didodecanoyl, n-C12:0) -> CO2 + Phosphatidylethanolamine (didodecanoyl, n-C12:0) in the cytosol. Phosphatidylserine decarboxylase (n-C12:0) (EC 4.1.1.65), encoded by WP_089764707.1.
- H+ + Myristoyl-ACP (n-C14:0ACP) + Phosphate -> Acyl carrier protein + Tetradecanoyl-phosphate (n-C14:0) in the cytosol. Acyl-(acyl carrier protein):phosphate acyltransferase (C14:0), encoded by WP_089757738.1 or (WP_012788038.1 and WP_089757738.1).
- Glycerol 3-phosphate + Tetradecanoyl-phosphate (n-C14:0) -> 1-tetradecanoyl-sn-glycerol 3-phosphate + H+ + Phosphate in the cytosol. Acyl-phosphate:glycerol-3-phosphate acyltransferase (C14:0), encoded by WP_089761846.1.
- 1-tetradecanoyl-sn-glycerol 3-phosphate + Myristoyl-ACP (n-C14:0ACP) -> Acyl carrier protein + 1,2-ditetradecanoyl-sn-glycerol 3-phosphate in the cytosol. 1-tetradecanoyl-sn-glycerol 3-phosphate O-acyltransferase (n-C14:0) (EC 2.3.1.51), encoded by WP_089759939.1.
- CTP + H+ + 1,2-ditetradecanoyl-sn-glycerol 3-phosphate -> CDP-1,2-ditetradecanoylglycerol + Diphosphate in the cytosol. CDP-diacylglycerol synthetase (n-C14:0) (EC 2.7.7.41), encoded by WP_089760963.1 or WP_089764709.1.
- CDP-1,2-ditetradecanoylglycerol + L-Serine -> CMP + H+ + Phosphatidylserine (ditetradecanoyl, n-C14:0) in the cytosol. Phosphatidylserine syntase (n-C14:0), encoded by WP_089762799.1.
- H+ + Phosphatidylserine (ditetradecanoyl, n-C14:0) -> CO2 + Phosphatidylethanolamine (ditetradecanoyl, n-C14:0) in the cytosol. Phosphatidylserine decarboxylase (n-C14:0), encoded by WP_089764707.1.
- H+ + Phosphate + Cis-tetradec-7-enoyl-[acyl-carrier protein] (n-C14:1) -> Acyl carrier protein + Tetradecanoyl-phosphate (n-C14:1) in the cytosol. Acyl-(acyl carrier protein):phosphate acyltransferase (C14:1), encoded by WP_089757738.1 or (WP_012788038.1 and WP_089757738.1).
- Glycerol 3-phosphate + Tetradecanoyl-phosphate (n-C14:1) -> 1-tetradec-7-enoyl-sn-glycerol 3-phosphate + H+ + Phosphate in the cytosol. Acyl-phosphate:glycerol-3-phosphate acyltransferase (C14:1), encoded by WP_089761846.1.
- 1-tetradec-7-enoyl-sn-glycerol 3-phosphate + Cis-tetradec-7-enoyl-[acyl-carrier protein] (n-C14:1) -> Acyl carrier protein + 1,2-ditetradec-7-enoyl-sn-glycerol 3-phosphate in the cytosol. 1-tetradec-7-enoyl-sn-glycerol 3-phosphate O-acyltransferase (n-C14:1) (EC 2.3.1.51), encoded by WP_089759939.1.
- CTP + H+ + 1,2-ditetradec-7-enoyl-sn-glycerol 3-phosphate -> CDP-1,2-ditetradec-7-enoylglycerol + Diphosphate in the cytosol. CDP-diacylglycerol synthetase (n-C14:1) (EC 2.7.7.41), encoded by WP_089764709.1.
- CDP-1,2-ditetradec-7-enoylglycerol + L-Serine -> CMP + H+ + Phosphatidylserine (ditetradec-7-enoyl, n-C14:1) in the cytosol. Phosphatidylserine syntase (n-C14:1), encoded by WP_089762799.1.
- H+ + Phosphatidylserine (ditetradec-7-enoyl, n-C14:1) -> CO2 + Phosphatidylethanolamine (ditetradec-7-enoyl, n-C14:1) in the cytosol. Phosphatidylserine decarboxylase (n-C14:1), encoded by WP_089764707.1.
- H+ + Palmitoyl-ACP (n-C16:0ACP) + Phosphate -> Acyl carrier protein + Hexadecanoyl-phosphate (n-C16:0) in the cytosol. Acyl-(acyl carrier protein):phosphate acyltransferase (C16:0), encoded by WP_089757738.1 or (WP_012788038.1 and WP_089757738.1).
- Glycerol 3-phosphate + Hexadecanoyl-phosphate (n-C16:0) -> 1-hexadecanoyl-sn-glycerol 3-phosphate + H+ + Phosphate in the cytosol. Acyl-phosphate:glycerol-3-phosphate acyltransferase (C16:0), encoded by WP_089761846.1.
- 1-hexadecanoyl-sn-glycerol 3-phosphate + Palmitoyl-ACP (n-C16:0ACP) -> Acyl carrier protein + 1,2-dihexadecanoyl-sn-glycerol 3-phosphate in the cytosol. 1-hexadecanoyl-sn-glycerol 3-phosphate O-acyltransferase (n-C16:0) (EC 2.3.1.51), encoded by WP_089757518.1 or WP_089759939.1.
- CTP + H+ + 1,2-dihexadecanoyl-sn-glycerol 3-phosphate -> CDP-1,2-dihexadecanoylglycerol + Diphosphate in the cytosol. CDP-diacylglycerol synthetase (n-C16:0) (EC 2.7.7.41), encoded by WP_089760963.1 or WP_089764709.1.
- CDP-1,2-dihexadecanoylglycerol + L-Serine -> CMP + H+ + Phosphatidylserine (dihexadecanoyl, n-C16:0) in the cytosol. Phosphatidylserine syntase (n-C16:0) (EC 2.7.8.8), encoded by WP_089762799.1.
- H+ + Phosphatidylserine (dihexadecanoyl, n-C16:0) -> CO2 + Phosphatidylethanolamine (dihexadecanoyl, n-C16:0) in the cytosol. Phosphatidylserine decarboxylase (n-C16:0) (EC 4.1.1.65), encoded by WP_089764707.1.
- H2O + 1,2-dihexadecanoyl-sn-glycerol 3-phosphate -> 1,2-Diacyl-sn-glycerol (dihexadecanoyl, n-C16:0) + Phosphate in the cytosol. Phosphatidate phosphatase (n-C16:0) (EC 3.1.3.4), encoded by WP_089761670.1.
- 1,2-Diacyl-sn-glycerol (dihexadecanoyl, n-C16:0) + ATP -> ADP + H+ + 1,2-dihexadecanoyl-sn-glycerol 3-phosphate in the cytosol. Diacylglycerol kinase (n-C16:0) (EC 2.7.1.107), encoded by WP_089763902.1 or WP_089763980.1.
- H+ + Cis-hexadec-9-enoyl-[acyl-carrier protein] (n-C16:1) + Phosphate -> Acyl carrier protein + Hexadecanoyl-phosphate (n-C16:1) in the cytosol. Acyl-(acyl carrier protein):phosphate acyltransferase (C16:1), encoded by WP_089757738.1 or (WP_012788038.1 and WP_089757738.1).
- Glycerol 3-phosphate + Hexadecanoyl-phosphate (n-C16:1) -> 1-hexadec-9-enoyl-sn-glycerol 3-phosphate + H+ + Phosphate in the cytosol. Acyl-phosphate:glycerol-3-phosphate acyltransferase (C16:1), encoded by WP_089761846.1.
- 1-hexadec-9-enoyl-sn-glycerol 3-phosphate + Cis-hexadec-9-enoyl-[acyl-carrier protein] (n-C16:1) -> Acyl carrier protein + 1,2-dihexadec-9-enoyl-sn-glycerol 3-phosphate in the cytosol. 1-hexadec-7-enoyl-sn-glycerol 3-phosphate O-acyltransferase (n-C16:1) (EC 2.3.1.51), encoded by WP_089757518.1 or WP_089759939.1.
- CTP + H+ + 1,2-dihexadec-9-enoyl-sn-glycerol 3-phosphate -> CDP-1,2-dihexadec-9-enoylglycerol + Diphosphate in the cytosol. CDP-diacylglycerol synthetase (n-C16:1) (EC 2.7.7.41), encoded by WP_089760963.1 or WP_089764709.1.
- CDP-1,2-dihexadec-9-enoylglycerol + L-Serine -> CMP + H+ + Phosphatidylserine (dihexadec-9-enoyl, n-C16:1) in the cytosol. Phosphatidylserine syntase (n-C16:1) (EC 2.7.8.8), encoded by WP_089762799.1.
- H+ + Phosphatidylserine (dihexadec-9-enoyl, n-C16:1) -> CO2 + Phosphatidylethanolamine (dihexadec-9enoyl, n-C16:1) in the cytosol. Phosphatidylserine decarboxylase (n-C16:1) (EC 4.1.1.65), encoded by WP_089764707.1.
- H+ + Octadecanoyl-ACP (n-C18:0ACP) + Phosphate -> Acyl carrier protein + Octadecanoyl-phosphate (n-C18:0) in the cytosol. Acyl-(acyl carrier protein):phosphate acyltransferase (C18:0), encoded by WP_089757738.1 or (WP_012788038.1 and WP_089757738.1).
- Glycerol 3-phosphate + Octadecanoyl-phosphate (n-C18:0) -> 1-octadecanoyl-sn-glycerol 3-phosphate + H+ + Phosphate in the cytosol. Acyl-phosphate:glycerol-3-phosphate acyltransferase (C18:0), encoded by WP_089761846.1.
- 1-octadecanoyl-sn-glycerol 3-phosphate + Octadecanoyl-ACP (n-C18:0ACP) -> Acyl carrier protein + 1,2-dioctadecanoyl-sn-glycerol 3-phosphate in the cytosol. 1-octadecanoyl-sn-glycerol 3-phosphate O-acyltransferase (n-C18:0) (EC 2.3.1.51), encoded by WP_089757518.1 or WP_089759939.1.
- CTP + H+ + 1,2-dioctadecanoyl-sn-glycerol 3-phosphate -> CDP-1,2-dioctadecanoylglycerol + Diphosphate in the cytosol. CDP-diacylglycerol synthetase (n-C18:0) (EC 2.7.7.41), encoded by WP_089760963.1 or WP_089764709.1.
- CDP-1,2-dioctadecanoylglycerol + L-Serine -> CMP + H+ + Phosphatidylserine (dioctadecanoyl, n-C18:0) in the cytosol. Phosphatidylserine syntase (n-C18:0) (EC 2.7.8.8), encoded by WP_089762799.1.
- H+ + Phosphatidylserine (dioctadecanoyl, n-C18:0) -> CO2 + Phosphatidylethanolamine (dioctadecanoyl, n-C18:0) in the cytosol. Phosphatidylserine decarboxylase (n-C18:0) (EC 4.1.1.65), encoded by WP_089764707.1.
- H+ + Cis-octadec-11-enoyl-[acyl-carrier protein] (n-C18:1) + Phosphate -> Acyl carrier protein + Octadecanoyl-phosphate (n-C18:1) in the cytosol. Acyl-(acyl carrier protein):phosphate acyltransferase (C18:1), encoded by WP_089757738.1 or (WP_012788038.1 and WP_089757738.1).
- Glycerol 3-phosphate + Octadecanoyl-phosphate (n-C18:1) -> 1-octadec-11-enoyl-sn-glycerol 3-phosphate + H+ + Phosphate in the cytosol. Acyl-phosphate:glycerol-3-phosphate acyltransferase (C18:1), encoded by WP_089761846.1.
- 1-octadec-11-enoyl-sn-glycerol 3-phosphate + Cis-octadec-11-enoyl-[acyl-carrier protein] (n-C18:1) -> Acyl carrier protein + 1,2-dioctadec-11-enoyl-sn-glycerol 3-phosphate in the cytosol. 1-octadec-7-enoyl-sn-glycerol 3-phosphate O-acyltransferase (n-C18:1) (EC 2.3.1.51), encoded by WP_089757518.1 or WP_089759939.1.
- CTP + H+ + 1,2-dioctadec-11-enoyl-sn-glycerol 3-phosphate -> CDP-1,2-dioctadec-11-enoylglycerol + Diphosphate in the cytosol. CDP-diacylglycerol synthetase (n-C18:1) (EC 2.7.7.41), encoded by WP_089760963.1 or WP_089764709.1.
- CDP-1,2-dioctadec-11-enoylglycerol + L-Serine -> CMP + H+ + Phosphatidylserine (dioctadec-11-enoyl, n-C18:1) in the cytosol. Phosphatidylserine syntase (n-C18:1) (EC 2.7.8.8), encoded by WP_089762799.1.
- H+ + Phosphatidylserine (dioctadec-11-enoyl, n-C18:1) -> CO2 + Phosphatidylethanolamine (dioctadec-11-enoyl, n-C18:1) in the cytosol. Phosphatidylserine decarboxylase (n-C18:1) (EC 4.1.1.65), encoded by WP_089764707.1.
- 1,2-Diacyl-sn-glycerol (didodecanoyl, n-C12:0) + ATP -> ADP + H+ + 1,2-didodecanoyl-sn-glycerol 3-phosphate in the cytosol. Diacylglycerol kinase (n-C12:0), encoded by WP_089763902.1 or WP_089763980.1.
- 1,2-Diacyl-sn-glycerol (ditetradecanoyl, n-C14:0) + ATP -> ADP + H+ + 1,2-ditetradecanoyl-sn-glycerol 3-phosphate in the cytosol. Diacylglycerol kinase (n-C14:0), encoded by WP_089763902.1 or WP_089763980.1.
- 1,2-Diacyl-sn-glycerol (ditetradec-7-enoyl, n-C14:1) + ATP -> ADP + H+ + 1,2-ditetradec-7-enoyl-sn-glycerol 3-phosphate in the cytosol. Diacylglycerol kinase (n-C14:1), encoded by WP_089763980.1.
- 1,2-Diacyl-sn-glycerol (dihexadec-9-enoyl, n-C16:1) + ATP -> ADP + H+ + 1,2-dihexadec-9-enoyl-sn-glycerol 3-phosphate in the cytosol. Diacylglycerol kinase (n-C16:1), encoded by WP_089763902.1 or WP_089763980.1.
- 1,2-Diacyl-sn-glycerol (dioctadecanoyl, n-C18:0) + ATP -> ADP + H+ + 1,2-dioctadecanoyl-sn-glycerol 3-phosphate in the cytosol. Diacylglycerol kinase (n-C18:0), encoded by WP_089763902.1 or WP_089763980.1.
- 2-tetradecanoyl-sn-glycerol 3-phosphate + H2O -> Glycerol 3-phosphate + 2 H+ + Tetradecanoate (n-C14:0) in the cytosol. Lysophospholipase L2 (2-acylglycerophosphotidate, n-C14:0) (EC 3.1.1.5), no gene assigned.
- Dodecanoyl-ACP (n-C12:0ACP) + Glycerol 3-phosphate -> 1-dodecanoyl-sn-glycerol 3-phosphate + Acyl carrier protein in the cytosol. Glycerol-3-phosphate acyltransferase (C12:0) (EC 2.3.1.15), encoded by WP_089757738.1.
- Glycerol 3-phosphate + Myristoyl-ACP (n-C14:0ACP) -> 1-tetradecanoyl-sn-glycerol 3-phosphate + Acyl carrier protein in the cytosol. Glycerol-3-phosphate acyltransferase (C14:0) (EC 2.3.1.15), encoded by WP_089757738.1.
- Glycerol 3-phosphate + Palmitoyl-ACP (n-C16:0ACP) -> 1-hexadecanoyl-sn-glycerol 3-phosphate + Acyl carrier protein in the cytosol. Glycerol-3-phosphate acyltransferase (C16:0) (EC 2.3.1.15), encoded by WP_089757738.1 or WP_089758918.1.
- Glycerol 3-phosphate + Cis-hexadec-9-enoyl-[acyl-carrier protein] (n-C16:1) -> 1-hexadec-9-enoyl-sn-glycerol 3-phosphate + Acyl carrier protein in the cytosol. Glycerol-3-phosphate acyltransferase (C16:1) (EC 2.3.1.15), encoded by WP_089757738.1 or WP_089758918.1.
- Glycerol 3-phosphate + Octadecanoyl-ACP (n-C18:0ACP) -> 1-octadecanoyl-sn-glycerol 3-phosphate + Acyl carrier protein in the cytosol. Glycerol-3-phosphate acyltransferase (C18:0) (EC 2.3.1.15), encoded by WP_089757738.1 or WP_089758918.1.
- Glycerol 3-phosphate + Cis-octadec-11-enoyl-[acyl-carrier protein] (n-C18:1) -> 1-octadec-11-enoyl-sn-glycerol 3-phosphate + Acyl carrier protein in the cytosol. Glycerol-3-phosphate acyltransferase (C18:1) (EC 2.3.1.15), encoded by WP_089757738.1 or WP_089758918.1.
- Glycerol 3-phosphate + Nicotinamide adenine dinucleotide <-> Dihydroxyacetone phosphate + H+ + Nicotinamide adenine dinucleotide - reduced in the cytosol. Glycerol-3-phosphate dehydrogenase (NAD) (EC 1.1.1.94), encoded by WP_089758232.1.
- 2-octadec-11-enoyl-sn-glycerol 3-phosphate + H2O -> Glycerol 3-phosphate + 2 H+ + Octadecenoate (n-C18:1) in the cytosol. Lysophospholipase L2 (2-acylglycerophosphotidate, n-C18:1), no gene assigned.
- 2-Acyl-sn-glycero-3-phosphoethanolamine (n-C12:0) + H2O -> Dodecanoate (n-C12:0) + Sn-Glycero-3-phosphoethanolamine + H+ in the cytosol. Lysophospholipase L2 (2-acylglycerophosphoethanolamine, n-C12:0), no gene assigned.
- Sn-Glycero-3-phosphoethanolamine + H2O -> Ethanolamine + Glycerol 3-phosphate + H+ in the cytosol. Glycerophosphodiester phosphodiesterase (Glycerophosphoethanolamine) (EC 3.1.4.46), encoded by WP_089760134.1 or WP_089760236.1 or WP_089761560.1.
- 2-Acyl-sn-glycero-3-phosphoethanolamine (n-C14:0) + H2O -> Sn-Glycero-3-phosphoethanolamine + H+ + Tetradecanoate (n-C14:0) in the cytosol. Lysophospholipase L2 (2-acylglycerophosphoethanolamine, n-C14:0), no gene assigned.
- 2-Acyl-sn-glycero-3-phosphoethanolamine (n-C14:1) + H2O -> Sn-Glycero-3-phosphoethanolamine + H+ + Tetradecenoate (n-C14:1) in the cytosol. Lysophospholipase L2 (2-acylglycerophosphoethanolamine, n-C14:1), no gene assigned.
- 2-Acyl-sn-glycero-3-phosphoglycerol (n-C14:1) + ATP + Tetradecenoate (n-C14:1) -> AMP + Phosphatidylglycerol (ditetradec-7-enoyl, n-C14:1) + Diphosphate in the cytosol. 2-acyl-glycerophospho-glycerol acyltransferase (n-C14:1), no gene assigned.
- 2-Acyl-sn-glycero-3-phosphoethanolamine (n-C16:0) + H2O -> Sn-Glycero-3-phosphoethanolamine + H+ + Hexadecanoate (n-C16:0) in the cytosol. Lysophospholipase L2 (2-acylglycerophosphoethanolamine, n-C16:0) (EC 3.1.1.5), encoded by WP_089759293.1.
- 2-Acyl-sn-glycero-3-phosphoglycerol (n-C16:0) + ATP + Hexadecanoate (n-C16:0) -> AMP + Phosphatidylglycerol (dihexadecanoyl, n-C16:0) + Diphosphate in the cytosol. 2-acyl-glycerophospho-glycerol acyltransferase (n-C16:0), no gene assigned.
- 2-Acyl-sn-glycero-3-phosphoethanolamine (n-C16:1) + H2O -> Sn-Glycero-3-phosphoethanolamine + H+ + Hexadecenoate (n-C16:1) in the cytosol. Lysophospholipase L2 (2-acylglycerophosphoethanolamine, n-C16:1), no gene assigned.
- 2-Acyl-sn-glycero-3-phosphoethanolamine (n-C18:0) + H2O -> Sn-Glycero-3-phosphoethanolamine + H+ + Octadecanoate (n-C18:0) in the cytosol. Lysophospholipase L2 (2-acylglycerophosphoethanolamine, n-C18:0) (EC 3.1.1.5), encoded by WP_089759293.1.
- 2-Acyl-sn-glycero-3-phosphoethanolamine (n-C18:1) + H2O -> Sn-Glycero-3-phosphoethanolamine + H+ + Octadecenoate (n-C18:1) in the cytosol. Lysophospholipase L2 (2-acylglycerophosphoethanolamine, n-C18:1), no gene assigned.
- 2-Acyl-sn-glycero-3-phosphoglycerol (n-C12:0) + H2O -> Dodecanoate (n-C12:0) + Glycerophosphoglycerol + H+ in the cytosol. Lysophospholipase L2 (2-acylglycerophosphoglycerol, n-C12:0), no gene assigned.
- Glycerophosphoglycerol + H2O -> Glycerol + Glycerol 3-phosphate + H+ in the cytosol. Glycerophosphodiester phosphodiesterase (Glycerophosphoglycerol) (EC 3.1.4.46), encoded by WP_089760134.1 or WP_089760236.1 or WP_089761560.1.
- H2O + 1,2-didodecanoyl-sn-glycerol 3-phosphate -> 1,2-Diacyl-sn-glycerol (didodecanoyl, n-C12:0) + Phosphate in the periplasm. Phosphatidate phosphatase (periplasmic, n-C12:0), no gene assigned.
- H2O + 1,2-ditetradecanoyl-sn-glycerol 3-phosphate -> 1,2-Diacyl-sn-glycerol (ditetradecanoyl, n-C14:0) + Phosphate in the periplasm. Phosphatidate phosphatase (periplasmic, n-C14:0), no gene assigned.
- H2O + 1,2-ditetradec-7-enoyl-sn-glycerol 3-phosphate -> 1,2-Diacyl-sn-glycerol (ditetradec-7-enoyl, n-C14:1) + Phosphate in the periplasm. Phosphatidate phosphatase (periplasmic, n-C14:1), no gene assigned.
- H2O + 1,2-dihexadecanoyl-sn-glycerol 3-phosphate -> 1,2-Diacyl-sn-glycerol (dihexadecanoyl, n-C16:0) + Phosphate in the periplasm. Phosphatidate phosphatase (periplasmic, n-C16:0) (EC 3.1.3.4), no gene assigned.
- H2O + 1,2-dihexadec-9-enoyl-sn-glycerol 3-phosphate -> 1,2-Diacyl-sn-glycerol (dihexadec-9-enoyl, n-C16:1) + Phosphate in the periplasm. Phosphatidate phosphatase (periplasmic, n-C16:1), no gene assigned.
- H2O + 1,2-dioctadecanoyl-sn-glycerol 3-phosphate -> 1,2-Diacyl-sn-glycerol (dioctadecanoyl, n-C18:0) + Phosphate in the periplasm. Phosphatidate phosphatase (periplasmic, n-C18:0), no gene assigned.
- H2O + Phosphatidylglycerophosphate (didodecanoyl, n-C12:0) -> Phosphatidylglycerol (didodecanoyl, n-C12:0) + Phosphate in the periplasm. Phosphatidylglycerol phosphate phosphatase (periplasm, n-C14:0) (EC 3.1.3.27), no gene assigned.
- H2O + Phosphatidylglycerol (didodecanoyl, n-C12:0) -> 2-Acyl-sn-glycero-3-phosphoglycerol (n-C12:0) + Dodecanoate (n-C12:0) + H+ in the periplasm. Phospholipase A1 (phosphatidylglycerol, n-C12:0) (periplasm), no gene assigned.
- H2O + 1,2-ditetradecanoyl-sn-glycerol 3-phosphate -> 2-tetradecanoyl-sn-glycerol 3-phosphate + Tetradecanoate (n-C14:0) in the periplasm. Phospholipase A1 (phosphatidate, n-C14:0) (periplasm) (EC 3.1.1.32), no gene assigned.
- H2O + 1,2-dioctadec-11-enoyl-sn-glycerol 3-phosphate -> 2-octadec-11-enoyl-sn-glycerol 3-phosphate + Octadecenoate (n-C18:1) in the periplasm. Phospholipase A1 (phosphatidate, n-C18:1) (periplasm), no gene assigned.
- H2O + Phosphatidylethanolamine (didodecanoyl, n-C12:0) -> 2-Acyl-sn-glycero-3-phosphoethanolamine (n-C12:0) + Dodecanoate (n-C12:0) + H+ in the periplasm. Phospholipase A1 (phosphatidylethanolamine, n-C12:0) (periplasm), no gene assigned.
- H2O + Phosphatidylethanolamine (ditetradecanoyl, n-C14:0) -> 2-Acyl-sn-glycero-3-phosphoethanolamine (n-C14:0) + H+ + Tetradecanoate (n-C14:0) in the periplasm. Phospholipase A1 (phosphatidylethanolamine, n-C14:0) (periplasm), no gene assigned.
- H2O + Phosphatidylethanolamine (ditetradec-7-enoyl, n-C14:1) -> 2-Acyl-sn-glycero-3-phosphoethanolamine (n-C14:1) + H+ + Tetradecenoate (n-C14:1) in the periplasm. Phospholipase A1 (phosphatidylethanolamine, n-C14:1) (periplasm), no gene assigned.
- H2O + Phosphatidylethanolamine (dihexadecanoyl, n-C16:0) -> 2-Acyl-sn-glycero-3-phosphoethanolamine (n-C16:0) + H+ + Hexadecanoate (n-C16:0) in the periplasm. Phospholipase A1 (phosphatidylethanolamine, n-C16:0) (periplasm) (EC 3.1.1.32), no gene assigned.
- H2O + Phosphatidylethanolamine (dihexadec-9enoyl, n-C16:1) -> 2-Acyl-sn-glycero-3-phosphoethanolamine (n-C16:1) + H+ + Hexadecenoate (n-C16:1) in the periplasm. Phospholipase A1 (phosphatidylethanolamine, n-C16:1) (periplasm), no gene assigned.
- H2O + Phosphatidylethanolamine (dioctadecanoyl, n-C18:0) -> 2-Acyl-sn-glycero-3-phosphoethanolamine (n-C18:0) + H+ + Octadecanoate (n-C18:0) in the periplasm. Phospholipase A1 (phosphatidylethanolamine, n-C18:0) (periplasm) (EC 3.1.1.32), no gene assigned.
- H2O + Phosphatidylethanolamine (dioctadec-11-enoyl, n-C18:1) -> 2-Acyl-sn-glycero-3-phosphoethanolamine (n-C18:1) + H+ + Octadecenoate (n-C18:1) in the periplasm. Phospholipase A1 (phosphatidylethanolamine, n-C18:1) (periplasm), no gene assigned.
- H2O + Phosphatidylglycerol (ditetradec-7-enoyl, n-C14:1) -> 2-Acyl-sn-glycero-3-phosphoglycerol (n-C14:1) + H+ + Tetradecenoate (n-C14:1) in the periplasm. Phospholipase A1 (phosphatidylglycerol, n-C14:1) (periplasm), no gene assigned.
- H2O + Phosphatidylglycerol (dihexadecanoyl, n-C16:0) -> 2-Acyl-sn-glycero-3-phosphoglycerol (n-C16:0) + H+ + Hexadecanoate (n-C16:0) in the periplasm. Phospholipase A1 (phosphatidylglycerol, n-C16:0) (periplasm), no gene assigned.